Phenylalanine, tyrosine and tryptophan biosynthesis - Paremcibacter congregatus
KEGG pathway ecog00400
Organism: Paremcibacter congregatus (Prokaryotes > Bacteria > Alphaproteobacteria > Paremcibacter)
The steps and any description are KEGG's general ones. This genome's genes are matched to them by orthology.
Class: Metabolism > Amino acid metabolism

Shikimate pathway, phosphoenolpyruvate + erythrose-4P => chorismate (module M00022, complete in this genome)
Step 1: Phosphoenolpyruvate + D-Erythrose 4-phosphate => 2-Dehydro-3-deoxy-D-arabino-heptonate 7-phosphate. Phosphoenolpyruvate + D-Erythrose 4-phosphate + H2O <=> 2-Dehydro-3-deoxy-D-arabino-heptonate 7-phosphate + Orthophosphate (R01826, EC 2.5.1.54). Catalysed by 3-deoxy-7-phosphoheptulonate synthase: FIV45_07015.
Step 2: 2-Dehydro-3-deoxy-D-arabino-heptonate 7-phosphate => 3-Dehydroquinate. 2-Dehydro-3-deoxy-D-arabino-heptonate 7-phosphate <=> 3-Dehydroquinate + Orthophosphate (R03083, EC 4.2.3.4). Catalysed by 3-dehydroquinate synthase: FIV45_17880.
Step 3: 3-Dehydroquinate <=> 3-Dehydroshikimate. 3-Dehydroquinate <=> 3-Dehydroshikimate + H2O (R03084, EC 4.2.1.10). Catalysed by 3-dehydroquinate dehydratase II: aroQ (FIV45_09395).
Step 4: 3-Dehydroshikimate <=> Shikimate. Shikimate + NADP+ <=> 3-Dehydroshikimate + NADPH + H+ (R02413, EC 1.1.1.25). Catalysed by shikimate dehydrogenase: FIV45_17930.
Step 5: Shikimate => Shikimate 3-phosphate. ATP + Shikimate <=> ADP + Shikimate 3-phosphate (R02412, EC 2.7.1.71). Catalysed by shikimate kinase: FIV45_17875.
Step 6: Shikimate 3-phosphate <=> 5-O-(1-Carboxyvinyl)-3-phosphoshikimate. Phosphoenolpyruvate + Shikimate 3-phosphate <=> Orthophosphate + 5-O-(1-Carboxyvinyl)-3-phosphoshikimate (R03460, EC 2.5.1.19). Catalysed by 3-phosphoshikimate 1-carboxyvinyltransferase: aroA (FIV45_01055).
Step 7: 5-O-(1-Carboxyvinyl)-3-phosphoshikimate => Chorismate. 5-O-(1-Carboxyvinyl)-3-phosphoshikimate <=> Chorismate + Orthophosphate (R01714, EC 4.2.3.5). Catalysed by chorismate synthase: aroC (FIV45_05785).

Tryptophan biosynthesis, chorismate => tryptophan (module M00023, complete in this genome)
Step 1: Chorismate => Anthranilate. Chorismate + Ammonia <=> Anthranilate + Pyruvate + H2O (R00985, EC 4.1.3.27). Catalysed by anthranilate synthase component I: FIV45_07295; anthranilate synthase component II: FIV45_10690. Alternatively: Chorismate + L-Glutamine <=> Anthranilate + Pyruvate + L-Glutamate (R00986, EC 4.1.3.27). Catalysed by anthranilate synthase component I: FIV45_07295; anthranilate synthase component II: FIV45_10690.
Step 2: Anthranilate <=> N-(5-Phospho-D-ribosyl)anthranilate. N-(5-Phospho-D-ribosyl)anthranilate + Diphosphate <=> Anthranilate + 5-Phospho-alpha-D-ribose 1-diphosphate (R01073, EC 2.4.2.18). Catalysed by anthranilate phosphoribosyltransferase: trpD (FIV45_10695).
Step 3: N-(5-Phospho-D-ribosyl)anthranilate <=> 1-(2-Carboxyphenylamino)-1-deoxy-D-ribulose 5-phosphate (R03509, EC 5.3.1.24). Catalysed by phosphoribosylanthranilate isomerase: FIV45_01025.
Step 4: 1-(2-Carboxyphenylamino)-1-deoxy-D-ribulose 5-phosphate <=> Indoleglycerol phosphate. 1-(2-Carboxyphenylamino)-1-deoxy-D-ribulose 5-phosphate <=> Indoleglycerol phosphate + CO2 + H2O (R03508, EC 4.1.1.48). Catalysed by indole-3-glycerol phosphate synthase: trpC (FIV45_10700).
Step 5: Indoleglycerol phosphate <=> L-Tryptophan. L-Serine + Indoleglycerol phosphate <=> L-Tryptophan + D-Glyceraldehyde 3-phosphate + H2O (R02722, EC 4.2.1.20). Catalysed by tryptophan synthase alpha chain: FIV45_01015; tryptophan synthase beta chain: trpB (FIV45_01020).

Phenylalanine biosynthesis, chorismate => phenylpyruvate => phenylalanine (module M00024, partly present)
Step 1: Chorismate <=> Prephenate (R01715, EC 5.4.99.5). Catalysed by chorismate mutase: FIV45_05505.
Step 2: Prephenate => Phenylpyruvate. Prephenate <=> Phenylpyruvate + H2O + CO2 (R01373, EC 4.2.1.51). Catalysed by prephenate dehydratase: FIV45_03770.
Step 3: Phenylpyruvate <=> L-Phenylalanine. L-Phenylalanine + 2-Oxoglutarate <=> Phenylpyruvate + L-Glutamate (R00694, EC 2.6.1.1, 2.6.1.9). Catalysed by aspartate aminotransferase: FIV45_07795; histidinol-phosphate aminotransferase: FIV45_04405, FIV45_15545, FIV45_17135.

Further reactions
  Prephenate <=> 3-(4-Hydroxyphenyl)pyruvate. Prephenate + NAD+ <=> 3-(4-Hydroxyphenyl)pyruvate + CO2 + NADH + H+ (R01728, EC 1.3.1.12). Catalysed by cyclohexadieny/prephenate dehydrogenase: FIV45_15550.
  3-(4-Hydroxyphenyl)pyruvate <=> L-Tyrosine. L-Tyrosine + 2-Oxoglutarate <=> 3-(4-Hydroxyphenyl)pyruvate + L-Glutamate (R00734, EC 2.6.1.1, 2.6.1.9). Catalysed by aspartate aminotransferase: FIV45_07795; histidinol-phosphate aminotransferase: FIV45_04405, FIV45_15545, FIV45_17135.
  L-Arogenate => L-Tyrosine. L-Arogenate + NAD+ <=> L-Tyrosine + CO2 + NADH + H+ (R00732, EC 1.3.1.43). Catalysed by cyclohexadieny/prephenate dehydrogenase: FIV45_15550.
  L-Arogenate => L-Phenylalanine. L-Arogenate <=> L-Phenylalanine + H2O + CO2 (R00691, EC 4.2.1.51). Catalysed by prephenate dehydratase: FIV45_03770.
  Indoleglycerol phosphate <=> Indole. Indoleglycerol phosphate <=> Indole + D-Glyceraldehyde 3-phosphate (R02340, EC 4.2.1.20). Catalysed by tryptophan synthase alpha chain: FIV45_01015; tryptophan synthase beta chain: trpB.
  Indole => L-Tryptophan. L-Serine + Indole <=> L-Tryptophan + H2O (R00674, EC 4.2.1.20). Catalysed by tryptophan synthase alpha chain: FIV45_01015; tryptophan synthase beta chain: trpB.

Modules complete in this genome
  Shikimate pathway, phosphoenolpyruvate + erythrose-4P => chorismate (M00022)
  Tryptophan biosynthesis, chorismate => tryptophan (M00023)
